Nitrate reduction (assimilation) in Ectopseudomonas guguanensis

Class: Nitrogen metabolism. Proteins placed by automatic annotation (unreviewed entries).

Other members. Genes: SAMN05216213_11399 (A0A1H0XDY7)
